Pyridoxine 5'-phosphate biosynthesis in Haemonchus placei

Class: Cofactor biosynthesis. Proteins placed by automatic annotation (unreviewed entries).

Sub-pathway: pyridoxine 5'-phosphate from D-erythrose 4-phosphate
Step 3 of 5: phosphoserine transaminase (EC 2.6.1.52). Genes: HPLM_LOCUS19418 (A0A0N4X4Y4)
  O-phospho-L-serine + 2-oxoglutarate = 3-phosphooxypyruvate + L-glutamate [RHEA:14329]
  4-(phosphooxy)-L-threonine + 2-oxoglutarate = (R)-3-hydroxy-2-oxo-4-phosphooxybutanoate + L-glutamate [RHEA:16573]
